MapMan bin: Protein biosynthesis > ribosome biogenesis > small ribosomal subunit (SSU) > SSU proteome > component RPS15
Species: Panicum hallii
Database: MapMan bin assignment (PLAZA 5.0)
Identifier: 17.1.3.1.16
Parent bin: Protein biosynthesis > ribosome biogenesis > small ribosomal subunit (SSU) > SSU proteome

Genes assigned to this bin (3):
- Pahal.2G053500
- Pahal.3G216100
- Pahal.9G049800
